4 hydroxyphenylacetate catabolism in Sediminispirochaeta smaragdinae DSM 11293
Subsystem of EMBL GEMs Sediminispirochaeta smaragdinae DSM 11293, a genome-scale metabolic model of Sediminispirochaeta smaragdinae DSM 11293. It holds 8 reactions and 7 genes.
The model file names no subsystems; reactions are grouped by the subsystem or pathway that their identifiers have in BiGG, VMH, KEGG or MetaCyc, so a group may be only a fragment of its pathway.

1. 4 hydroxyphenylacetate 3 monooxygenase FADH2 (4HOXPACMOF), EC 1.14.14.9
   FADH2 + O2 + 4-Hydroxyphenylacetate => FAD + H2O + 3-4-Dihydroxyphenylacetate  (cytosol)
   Genes: WP_013253361.1

2. 3 4 dihydroxyphenylacetate 2 3 dioxygenase (DHPDO), EC 1.13.11.15
   O2 + 3-4-Dihydroxyphenylacetate => H+ + 2-Hydroxy-5-carboxymethylmuconate-Semialdehyde  (cytosol)

3. 4 carboxy 2 hydroxymuconate 6 semialdehyde dehydrogenase (CMCMSAD), EC 1.2.1.60
   H2O + NAD+ + 2-Hydroxy-5-carboxymethylmuconate-Semialdehyde => 2 H+ + NADH + 5-Carboxymethyl-2-hydroxymuconate  (cytosol)
   Genes: WP_013253336.1

4. 5 carboxymethyl 2 hydroxymuconate delta isomerase (CMHMI), EC 5.3.3.10
   5-Carboxymethyl-2-hydroxymuconate => 5-Carboxy-2-oxohept-3-enedioate  (cytosol)
   Genes: WP_013253104.1

5. 5 carboxy 2 oxohept 3 enedioate decarboxylation (OPTCCL)
   H+ + 5-Carboxy-2-oxohept-3-enedioate => CO2 + 2-Hydroxyhepta-2-4-dienedioate  (cytosol)
   Genes: WP_013252863.1 or WP_013253691.1

6. 2hh24dd hydratase (2HH24DDH)
   H2O + 2-Hydroxyhepta-2-4-dienedioate => 4-Hydroxy-2-ketopimelate  (cytosol)
   Genes: WP_013253867.1

7. 4h2kpi Lyase (4H2KPILY), EC 4.1.2.52
   4-Hydroxy-2-ketopimelate => Pyruvate + Succinic semialdehyde  (cytosol)
   Genes: WP_013253868.1

8. 4 hydroxyphenylacetate 3 monooxygenase nadh (HPA3MO), EC 1.14.14.9
   H+ + NADH + O2 + 4-Hydroxyphenylacetate => H2O + NAD+ + 3-4-Dihydroxyphenylacetate  (cytosol)
   Genes: WP_013253361.1

Genes: WP_013253867.1, WP_013253868.1, WP_013253361.1, WP_013253336.1, WP_013253104.1, WP_013252863.1, WP_013253691.1